ADP-L-glycero-beta-D-manno-heptose biosynthesis in Pseudodesulfovibrio aespoeensis Aspo-2

Class: Nucleotide-sugar biosynthesis. Proteins placed by automatic annotation (unreviewed entries).

Sub-pathway: ADP-L-glycero-beta-D-manno-heptose from D-glycero-beta-D-manno-heptose 7-phosphate
Step 4 of 4: ADP-glyceromanno-heptose 6-epimerase (EC 5.1.3.20). Genes: hldD (Daes_0814, E6VRA2)
  ADP-D-glycero-beta-D-manno-heptose = ADP-L-glycero-beta-D-manno-heptose [RHEA:17577]
